Organism: Anoxybacillus flavithermus WK1, genome GCF_000019045.1 (Bacilli); 22 of 26 orthologous groups of one pathway present.

- AlaS, Alanyl-tRNA synthetase (COG0013; EC 6.1.1.7): AFLV_RS04125 (WP_012574423.1, 877 aa)
  tRNA(Ala) + L-alanine + ATP = L-alanyl-tRNA(Ala) + AMP + diphosphate
- AsnS, Aspartyl/asparaginyl-tRNA synthetase (COG0017; EC 6.1.1.22): AFLV_RS06045 (WP_041638245.1, 430 aa)
  tRNA(Asn) + L-asparagine + ATP = L-asparaginyl-tRNA(Asn) + AMP + diphosphate + H(+)
- ArgS, Arginyl-tRNA synthetase (COG0018; EC 6.1.1.19): AFLV_RS14260 (WP_012576219.1, 556 aa)
  tRNA(Arg) + L-arginine + ATP = L-arginyl-tRNA(Arg) + AMP + diphosphate
- AspS, Aspartyl-tRNA synthetase (COG0173; EC 6.1.1.12): AFLV_RS04065 (WP_012574412.1, 592 aa)
  tRNA(Asp) + L-aspartate + ATP = L-aspartyl-tRNA(Asp) + AMP + diphosphate
- CysS, Cysteinyl-tRNA synthetase (COG0215; EC 6.1.1.16): AFLV_RS00505 (WP_012573845.1, 465 aa)
  tRNA(Cys) + L-cysteine + ATP = L-cysteinyl-tRNA(Cys) + AMP + diphosphate
- GatA, Asp-tRNAAsn/Glu-tRNAGln amidotransferase A subunit or related amidase (COG0154; EC 6.3.5.7): AFLV_RS01570 (WP_012573980.1, 485 aa)
  L-glutamyl-tRNA(Gln) + L-glutamine + ATP + H2O = L-glutaminyl-tRNA(Gln) + L-glutamate + ADP + phosphate + H(+)
- GatB, Asp-tRNAAsn/Glu-tRNAGln amidotransferase B subunit (COG0064): AFLV_RS01575 (WP_041637687.1, 476 aa)
- GatC, Asp-tRNAAsn/Glu-tRNAGln amidotransferase C subunit (COG0721): AFLV_RS01565 (WP_041637685.1, 96 aa)
- GRS1, Glycyl-tRNA synthetase (COG0423; EC 6.1.1.14): AFLV_RS14405 (WP_012576245.1, 460 aa)
  tRNA(Gly) + glycine + ATP = glycyl-tRNA(Gly) + AMP + diphosphate
- HisS, Histidyl-tRNA synthetase (COG0124; EC 6.1.1.21): AFLV_RS04060 (WP_012574411.1, 423 aa)
  tRNA(His) + L-histidine + ATP = L-histidyl-tRNA(His) + AMP + diphosphate + H(+)
- IleS, Isoleucyl-tRNA synthetase (COG0060; EC 6.1.1.5): AFLV_RS09470 (WP_012575372.1, 918 aa)
  tRNA(Ile) + L-isoleucine + ATP = L-isoleucyl-tRNA(Ile) + AMP + diphosphate
- LeuS, Leucyl-tRNA synthetase (COG0495; EC 6.1.1.4): AFLV_RS02530 (WP_012574132.1, 805 aa)
  tRNA(Leu) + L-leucine + ATP = L-leucyl-tRNA(Leu) + AMP + diphosphate
- LysU, Lysyl-tRNA synthetase (class II) (COG1190; EC 6.1.1.6): AFLV_RS00435 (WP_012573834.1, 494 aa)
  tRNA(Lys) + L-lysine + ATP = L-lysyl-tRNA(Lys) + AMP + diphosphate
- MetG, Methionyl-tRNA synthetase (COG0143; EC 6.1.1.10): AFLV_RS00220 (WP_041637542.1, 649 aa)
  tRNA(Met) + L-methionine + ATP = L-methionyl-tRNA(Met) + AMP + diphosphate
- PheS, Phenylalanyl-tRNA synthetase alpha subunit (COG0016; EC 6.1.1.20): AFLV_RS03105 (WP_006323505.1, 344 aa)
  tRNA(Phe) + L-phenylalanine + ATP = L-phenylalanyl-tRNA(Phe) + AMP + diphosphate + H(+)
- PheT, Phenylalanyl-tRNA synthetase beta subunit (COG0072; EC 6.1.1.20): AFLV_RS03110 (WP_012574238.1, 804 aa)
  tRNA(Phe) + L-phenylalanine + ATP = L-phenylalanyl-tRNA(Phe) + AMP + diphosphate + H(+)
- ProS, Prolyl-tRNA synthetase (COG0442; EC 6.1.1.15): AFLV_RS08910 (WP_041638532.1, 564 aa)
  tRNA(Pro) + L-proline + ATP = L-prolyl-tRNA(Pro) + AMP + diphosphate
- SerS, Seryl-tRNA synthetase (COG0172; EC 6.1.1.11): AFLV_RS00100 (WP_041637522.1, 424 aa)
  (1) tRNA(Ser) + L-serine + ATP = L-seryl-tRNA(Ser) + AMP + diphosphate + H(+). (2) tRNA(Sec) + L-serine + ATP = L-seryl-tRNA(Sec) + AMP + diphosphate + H(+)
- TrpS, Tryptophanyl-tRNA synthetase (COG0180; EC 6.1.1.2): AFLV_RS11060 (WP_012575674.1, 329 aa), AFLV_RS12730 (WP_012575959.1, 332 aa)
  tRNA(Trp) + L-tryptophan + ATP = L-tryptophyl-tRNA(Trp) + AMP + diphosphate + H(+)
- TyrS, Tyrosyl-tRNA synthetase (COG0162; EC 6.1.1.1): AFLV_RS02725 (WP_041637895.1, 419 aa)
  tRNA(Tyr) + L-tyrosine + ATP = L-tyrosyl-tRNA(Tyr) + AMP + diphosphate + H(+)
- ThrS, Threonyl-tRNA synthetase (COG0441; EC 6.1.1.3): AFLV_RS03005 (WP_012574223.1, 643 aa)
  tRNA(Thr) + L-threonine + ATP = L-threonyl-tRNA(Thr) + AMP + diphosphate + H(+)
- ValS, Valyl-tRNA synthetase (COG0525; EC 6.1.1.9): AFLV_RS03480 (WP_012574301.1, 875 aa)
  tRNA(Val) + L-valine + ATP = L-valyl-tRNA(Val) + AMP + diphosphate
Not found in this genome: GlyS (COG0751), GlyQ (COG0752), LysS (COG1384), SepRS (COG2024)

Pathway or system: Aminoacyl-tRNA synthetases.
